Organism: Secale cereale
Source: MapMan bin assignment (PLAZA 5.0)

Genes assigned to this bin (1):
- GWHGASIY006674

MapMan bin: Cytoskeleton organisation > microfilament network > actin-membrane compartment interaction > NET-type actin-membrane nexus protein families > actin-binding protein (NET3)
Identifier: 20.2.5.1.3
Parent bin: Cytoskeleton organisation > microfilament network > actin-membrane compartment interaction > NET-type actin-membrane nexus protein families
